GRIN3B: predicted functional interactions
Reactome functional interaction network. Organism: Homo sapiens.

GRIN3B has a predicted functional interaction (classifier score) with GRIN3A (0.94).